Organism: Danio rerio

Inferred computationally, by protein orthology, from the curated human pathway; names of forms and residue numbers follow that pathway's proteins.

Steps, following the curated links (steps without a link are placed after those that make their inputs):

Reaction 1: PRKD1,2,3 phosphorylates CERT1-2
CERT1-2 (cert1a)(1-598) + ATP → H+ + ADP + p-S132-CERT1-2 (cert1a)
Compartment: cytosol
Catalyst: PRKD1,2,3, diacylglycerol-dependent, calcium-independent serine/threonine kinase activity (EC 2.7.11.13)
Where:
  p-S132-CERT1-2 (cert1a): with O-phospho-L-serine at 132
  PRKD1,2,3 = any of X1WHC7, PRKD3
References, PMID: 22226883, 35409383, 24569996, 17591919, 31254361
Leads to: step 2

Reaction 2: CSNK1G2 phosphorylates p-CERT1-2
2 ATP + p-S132-CERT1-2 (cert1a) → p-S,S132,T-CERT1-2 (cert1a) + 2 H+ + 2 ADP
Compartment: cytosol
Catalyst: CSNK1G2 (csnk1g2b), protein serine/threonine kinase activity (EC 2.7.11.-)
Where:
  p-S,S132,T-CERT1-2 (cert1a): with O-phospho-L-serine at 132, O-phospho-L-serine, O-phospho-L-threonine
References, PMID: 19005213, 31254361

Reaction 3: PPM1L dephosphorylates multiphospho-CERT1-2
p-S,S132,T-CERT1-2 (cert1a) [cytosol] + 3 H2O [cytosol] + PPM1L:VAPA/B dimer [endoplasmic reticulum membrane] → 3 Pi [cytosol] + CERT1-2:PPM1L:VAPA/B dimer [endoplasmic reticulum membrane]
Catalyst: PPM1L:VAPA/B dimer [endoplasmic reticulum membrane], protein serine/threonine phosphatase activity (active unit: ppm1la) (EC 3.1.3.16)
Where:
  PPM1L:VAPA/B dimer = complex of VAPA/B, ppm1la
  VAPA/B = any of vapal(1-249), VAPB
  CERT1-2:PPM1L:VAPA/B dimer = complex of CERT1-2 (cert1a)(1-624), PPM1L:VAPA/B dimer
References, PMID: 18165232, 31254361
Leads to: step 4

Reaction 4: CERT1-2 transfers CERA from the ER membrane to the Golgi membrane
ceramide [endoplasmic reticulum membrane] → ceramide [Golgi membrane]
Catalyst: CERT1-2:PPM1L:VAPA/B dimer [endoplasmic reticulum membrane], ceramide transfer activity (active unit: CERT1-2 (cert1a)(1-624))
Where:
  ceramide = N-acylsphingoid
References, PMID: 22226883, 18165232, 26601944, 16571669, 31254361, 14685229, 16895911, 18184806
Leads to: step 6
Leads on, in another pathway, to: ACER2 hydrolyzes ceramide (Golgi)

Reaction 5: SGMS2 transfers phosphocholine onto ceramide
PC + ceramide → DAG + SPHM
Compartment: plasma membrane
Catalyst: 2xPalmC-SGMS2 (sgms2a), sphingomyelin synthase activity (EC 2.7.8.27)
Where:
  PC = 1,2-diacyl-sn-glycero-3-phosphocholine
  DAG = 1,2-diacyl-sn-glycerol
  SPHM = sphingomyelin
  2xPalmC-SGMS2 (sgms2a): with S-palmitoyl-L-cysteine at 343, S-palmitoyl-L-cysteine at 348
References, PMID: 19233134, 4817756, 17982138, 4339164, 14685263, 17449912, 28742512
Follows, from another pathway: SMPD2 and 3 hydrolyze sphingomyelin (plasma membrane); GBA2 hydrolyzes GlcCer (plasma membrane); ENPP7 hydrolyzes sphingomyelin
Leads on, in another pathway, to: ENPP7 hydrolyzes sphingomyelin; SMPD2 and 3 hydrolyze sphingomyelin (plasma membrane)

Reaction 6: SGMS1 transfers phosphocholine onto ceramide
PC + ceramide → DAG + SPHM
Compartment: Golgi membrane
Catalyst: sgms1a, sphingomyelin synthase activity (EC 2.7.8.27)
References, PMID: 4817756, 14976195, 4339164, 14685263, 17449912, 28742512

Reaction 7: SPTLC complexes transfer acyl-CoA onto serine
acyl-CoA [cytosol] + Ser [cytosol] + H+ [cytosol] → 3-ketosphingoid [endoplasmic reticulum membrane] + CO2 [cytosol] + CoA-SH [cytosol]
Catalyst: SPTLC complexes [endoplasmic reticulum membrane], serine C-palmitoyltransferase activity (EC 2.3.1.50)
Negative regulators: ORMDL1,2,3 [endoplasmic reticulum membrane]
Where:
  Ser = L-serine zwitterion
  3-ketosphingoid = 3-dehydrosphingoid base(1+)
  CoA-SH = coenzyme A(4-)
  SPTLC complexes = any of PXLP-K-SPTLC1:PXLP-K379-SPTLC2:SPTSS, PXLP-K-SPTLC1:PXLP-K371-SPTLC3:SPTSS
  PXLP-K-SPTLC1:PXLP-K379-SPTLC2:SPTSS = complex of SPTSSA,SPTSSB, sptlc2a {N6-pyridoxal phosphate-L-lysine at 379}, PXLP-K-SPTLC1
  SPTSSA,SPTSSB = any of SPTSSA, SPTSSB
  PXLP-K-SPTLC1: with N6-pyridoxal phosphate-L-lysine
  PXLP-K-SPTLC1:PXLP-K371-SPTLC3:SPTSS = complex of SPTSSA,SPTSSB, PXLP-K371-SPTLC3, PXLP-K-SPTLC1
  PXLP-K371-SPTLC3: with N6-pyridoxal phosphate-L-lysine at 371
  ORMDL1,2,3 = any of ORMDL1, ORMDL2, ORMDL3
References, PMID: 17331073, 9363775, 21315853, 20212121, 22616865, 30193828, 10722674, 17023427, 20182505, 25947379, 37003301, 19416851, 35654151
Leads to: step 8

Reaction 8: KDSR reduces 3-ketosphingoid
3-ketosphingoid [endoplasmic reticulum membrane] + NADPH [cytosol] + H+ [cytosol] → NADP+ [cytosol] + sphingoid [cytoplasm]
Catalyst: KDSR [endoplasmic reticulum membrane], 3-dehydrosphinganine reductase activity (EC 1.1.1.102)
References, PMID: 15328338, 28575652
Leads to: step 9

Reaction 9: sphingoid + acyl-CoA => dihydroceramide + CoASH
acyl-CoA [cytosol] + sphingoid [cytoplasm] → H+ [cytosol] + DHCE [endoplasmic reticulum membrane] + CoA-SH [cytosol]
Catalyst: LASS proteins [endoplasmic reticulum membrane], sphingosine N-acyltransferase activity (EC 2.3.1.24)
Where:
  DHCE = dihydroceramide
  LASS proteins = any of CERS1, cers2a(1-380), Homologues of CERS3, cers4a, CERS5, CERS6
  Homologues of CERS3 = any of CERS3, cers2b, cers2a(1-383)
References, PMID: 23754960, 30953657, 16793762, 16100120, 20919646, 26248326, 20502986, 36947340, 24782409, 18165233, 22248339
Leads to: step 12, step 10

Reaction 10: DEGS1 dehydrogenates dihydroceramide
2 H+ [cytosol] + DHCE [endoplasmic reticulum membrane] + 2 CYB5B:Fe2+ [endoplasmic reticulum membrane] + O2 [cytosol] → (4E)-CERA [endoplasmic reticulum membrane] + 2 H2O [cytosol] + 2 CYB5B:Fe3+ [endoplasmic reticulum membrane]
Catalyst: DEGS1 [endoplasmic reticulum membrane], sphingolipid delta-4 desaturase activity (EC 1.14.19.17)
Where:
  CYB5B:Fe2+ = complex of Fe2+, CYB5B
  (4E)-CERA = (4E)-unsatiated ceramide
  CYB5B:Fe3+ = complex of Fe3+, CYB5B
References, PMID: 9188692, 22200621, 37195341, 9312549, 9355743, 37187315, 11937514
Leads to: step 11
Leads on, in another pathway, to: ACER1 hydrolyzes ceramide (endoplasmic reticulum)

Reaction 11: SAMD8 transfers phosphatidyl from PE onto C16DH CER
PE [endoplasmic reticulum lumen] + C16DH CER [endoplasmic reticulum lumen] → CPE [endoplasmic reticulum lumen] + DAG [endoplasmic reticulum membrane]
Catalyst: SAMD8 trimer [endoplasmic reticulum membrane], ceramide phosphoethanolamine synthase activity (EC 2.7.8.48)
Where:
  PE = 1,2-diacyl-sn-glycero-3-phosphoethanolamine zwitterion
  C16DH CER = N-hexadecanoylsphinganine
  CPE = N-hexadecanoylsphinganine-1-phosphoethanolamine zwitterion
  SAMD8 trimer = complex of 3 SAMD8 (samd8a)
References, PMID: 28120887, 31067435, 19506037

Reaction 12: DEGS2 oxygenates dihydroceramide
H+ [cytosol] + DHCE [endoplasmic reticulum membrane] + CYB5B:Fe2+ [endoplasmic reticulum membrane] + O2 [cytosol] → phytoceramide [endoplasmic reticulum membrane] + H2O [cytosol] + CYB5B:Fe3+ [endoplasmic reticulum membrane]
Catalyst: DEGS2 [endoplasmic reticulum membrane], sphingolipid C4-monooxygenase activity (EC 1.14.18.5)
References, PMID: 15063729, 36907437

Reaction 13: ABCC1,ABCG2 transport C18-S1P to extracellular region
C18-S1P [cytosol] + ATP [cytosol] + H2O [cytosol] → Pi [cytosol] + H+ [cytosol] + C18-S1P [extracellular region] + ADP [cytosol]
Catalyst: ABCC1 [plasma membrane], sphingolipid intramembrane carrier activity
Where:
  C18-S1P = sphingosine 1-phosphate(1-)
References, PMID: 17050692, 20110355, 19370318
Leads on, in another pathway, to: PLPP1 dephosphorylates extracellular sphingosine-1-phosphate

Reaction 14: SPNS2,MFSD2B transport S1P from cytosol to extracellular region
S1P [cytoplasm] → S1P [extracellular region]
Catalyst: SPNS2,MFSD2B [plasma membrane], sphingolipid intramembrane carrier activity
Where:
  S1P = sphingoid 1-phosphate(1-)
  SPNS2,MFSD2B = any of SPNS2, mfsd2b
References, PMID: 23180825, 29563527, 37224812, 37390971, 30655317
Leads on, in another pathway, to: S1PR1 bind S1P; PLPP1 dephosphorylates extracellular sphingosine-1-phosphate

Genes (32): A0A140LFW4, X1WHC7, abcc1, cers1, cers2a, cers2b, cers4a, cers5, cers6, cert1a, csnk1g2b, cyb5b, degs1, degs2, kdsr, mfsd2b, ormdl1, ormdl2, ormdl3, ppm1la, prkd3, samd8a, sgms1a, sgms2a, spns2, sptlc1, sptlc2a, sptlc3, sptssa, sptssb, vapal, vapb

Pathway: Sphingolipid de novo biosynthesis
Reactome R-DRE-1660661; GO: sphingolipid biosynthetic process (GO:0030148)

Parent pathway: Sphingolipid metabolism

References, PMID: 20919643, 12011104